Organism: Aethionema arabicum
Source: PlantRegMap
Method: promoter motif matches that lie in conserved elements or pass the FunTFBS conservation filter

Targets with a functional binding site (FunTFBS) (245):
AA93G00012, AA39G00375, AA33G00058, AA39G00658, AA102G00223, AA52G00010, AA40G00617, AA26G00587, AA2G00093, AA61G00279, AA33G00301, AA50G00025, AA10G00204, AA96G00077, AA6G00342, AA19G00132, AA61G00252, AA57G00437, AA26G00619, AA15G00139, AA6G00077, AA22G00003, AA81G00033, AA4G00174, AA61G00588,
AA62G00015, AA5G00116, AA26G00562, AA693G00002, AA275G00003, AA44G00039, AA54G00182, AA93G00205, AA10G00473, AA40G00491, AA31G00216, AA53G00429, AA119G00011, AA18G00229, AA114G00009, AA32G01147, AA21G00325, AA93G00124, AA5G00243, AA1305G00001, AA53G00735, AA43G00001, AA31G00308, AA53G00811, AA11G00098,
AA60G00051, AA25G00147, AA157G00001, AA61G00610, AA31G00254, AA61G00429, AA47G00031, AA10G00167, AA33G00040, AA191G00001, AA10G00018, AA37G00089, AA53G00209, AA32G00414, AA56G00034, AA57G00048, AA65G00087, AA44G00435, AA31G00463, AA29G00236, AA8G00008, AA61G00609, AA39G00379, AA90G00033, AA39G00138,
AA105G00038, AA39G00556, AA61G00123, AA4G00211, AA26G00663, AA61G00286, AA26G00527, AA54G00221, AA21G00007, AA11G00077, AA23G00052, AA53G01255, AA44G00477, AA128G00005, AA44G00269, AA5G00052, AA19G00347, AA53G00315, AA54G00425, AA16G00085, AA44G00349, AA29G00170, AA8G00090, AA54G00140, AA60G00050,
AA295G00001, AA31G00338, AA26G00065, AA43G00003, AA61G00289, AA21G00082, AA60G00202, AA10G00025, AA7G00031, AA53G00871, AA25G00146, AA44G00350, AA31G00436, AA31G00437, AA15G00322, AA30G00028, AA49G00051, AA32G00647, AA60G00023, AA37G00174, AA55G00047, AA25G00055, AA57G00178, AA15G00200, AA10G00092,
AA61G00251, AA2G00035, AA16G00110, AA10G00083, AA5G00023, AA53G01335, AA102G00298, AA96G00093, AA44G00182, AA31G00215, AA57G00234, AA61G00379, AA78G00012, AA29G00072, AA8G00010, AA61G00280, AA40G00287, AA31G00462, AA30G00175, AA123G00004, AA27G00036, AA19G00131, AA4G00315, AA60G00257, AA6G00080,
AA52G00011, AA45G00033, AA17G00073, AA65G00253, AA65G00313, AA54G00426, AA96G00059, AA44G00719, AA31G00233, AA31G00231, AA13G00091, AA21G00225, AA32G00217, AA37G00192, AA93G00123, AA45G00004, AA44G00152, AA40G00216, AA14G00010, AA53G00855, AA40G00289, AA6G00233, AA26G00233, AA57G00013, AA40G00262,
AA54G00141, AA23G00082, AA61G00668, AA30G00275, AA61G00498, AA44G00151, AA30G00123, AA40G00638, AA39G00087, AA5G00143, AA65G00086, AA26G00316, AA31G00740, AA5G00181, AA32G00187, AA44G00718, AA312G00001, AA39G00617, AA26G00666, AA102G00050, AA33G00324, AA53G00630, AA32G00218, AA61G00490, AA53G01141,
AA29G00245, AA57G00047, AA31G00309, AA57G00130, AA39G00421, AA39G00657, AA53G00572, AA5G00092, AA60G00185, AA13G00016, AA53G00316, AA30G00365, AA40G00540, AA65G00019, AA37G00191, AA10G00368, AA44G00578, AA40G00618, AA23G00053, AA10G00168, AA32G00733, AA17G00098, AA15G00026, AA25G00042, AA81G00016,
AA31G00608, AA32G00221, AA53G00734, AA11G00059, AA21G00346, AA188G00002, AA44G00300, AA32G00583, AA32G00113, AA6G00270, AA37G00092, AA332G00001, AA53G01373, AA37G00091, AA21G00037, AA20G00033, AA39G00158, AA32G00201, AA21G00098, AA39G00286

Targets with a motif in a conserved element (988):
AA17G00103 AA33G00195 AA8G00026 AA89G00022 AA10G00055 AA7G00089 AA102G00062 AA63G00029 AA32G00823 AA26G00139 AA118G00043 AA53G00900 AA102G00056 AA21G00462 AA44G00679 AA44G00057 AA32G00408 AA38G00096 AA32G00628 AA32G00390 AA93G00061 AA6G00094 AA734G00001 AA12G00056 AA118G00074
AA8G00128 AA40G00412 AA26G00394 AA32G01026 AA3G00159 AA46G00098 AA44G00180 AA31G00071 AA102G00082 AA40G00251 AA10G00462 AA40G00292 AA54G00045 AA60G00198 AA93G00064 AA5G00114 AA40G00101 AA32G01182 AA60G00177 AA5G00051 AA12G00162 AA61G00001 AA31G00796 AA31G00615 AA31G00659
AA21G00057 AA96G00022 AA40G00482 AA57G00003 AA10G00456 AA32G00067 AA38G00012 AA60G00209 AA33G00235 AA39G00102 AA65G00183 AA29G00164 AA39G00329 AA198G00024 AA4G00263 AA33G00128 AA40G00029 AA4G00078 AA54G00406 AA38G00068 AA32G00064 AA1G00110 AA32G01192 AA21G00284 AA53G01303
AA12G00012 AA31G00130 AA91G00004 AA30G00199 AA65G00329 AA71G00015 AA21G00239 AA44G00727 AA26G00771 AA31G00789 AA54G00190 AA60G00032 AA53G00417 AA5G00124 AA32G00973 AA87G00258 AA31G00368 AA9G00123 AA136G00002 AA21G00028 AA65G00127 AA32G00975 AA31G00403 AA33G00225 AA61G00160
AA53G00005 AA79G00025 AA10G00299 AA29G00102 AA31G00851 AA32G00820 AA65G00028 AA17G00026 AA26G00032 AA8G00204 AA1035G00001 AA37G00145 AA44G00429 AA118G00008 AA75G00037 AA60G00175 AA53G01395 AA5G00184 AA38G00054 AA8G00310 AA44G00570 AA32G00741 AA93G00072 AA26G00785 AA53G00038
AA37G00178 AA89G00032 AA123G00077 AA39G00162 AA14G00012 AA25G00035 AA3G00107 AA26G00472 AA105G00037 AA32G00123 AA44G00634 AA12G00063 AA4G00122 AA31G00095 AA32G00835 AA53G00418 AA61G00601 AA39G00295 AA6G00095 AA87G00134 AA57G00432 AA40G00413 AA53G00476 AA32G00959 AA32G00310
AA40G00271 AA10G00188 AA26G00438 AA61G00386 AA53G00007 AA5G00199 AA31G00506 AA11G00046 AA56G00038 AA30G00179 AA33G00244 AA558G00001 AA19G00430 AA1G00148 AA33G00341 AA10G00071 AA4G00155 AA19G00296 AA111G00002 AA53G01029 AA26G00509 AA8G00205 AA53G00624 AA1G00085 AA73G00017
AA39G00251 AA53G00773 AA29G00213 AA32G01015 AA16G00084 AA10G00359 AA123G00005 AA33G00137 AA127G00006 AA65G00284 AA54G00353 AA29G00156 AA44G00174 AA13G00055 AA19G00317 AA40G00486 AA57G00351 AA32G00685 AA21G00295 AA23G00075 AA32G00316 AA32G00504 AA10G00403 AA39G00159 AA40G00207
AA26G00537 AA255G00008 AA29G00317 AA128G00001 AA10G00157 AA31G00287 AA57G00284 AA273G00001 AA53G00625 AA30G00077 AA40G00129 AA32G00099 AA1G00067 AA31G00816 AA15G00309 AA5G00103 AA40G00044 AA13G00060 AA8G00365 AA61G00474 AA17G00021 AA31G00414 AA32G00068 AA38G00056 AA26G00675
AA430G00002 AA32G00907 AA35G00001 AA30G00035 AA26G00056 AA57G00199 AA60G00253 AA10G00328 AA32G00349 AA60G00022 AA30G00142 AA31G00034 AA44G00449 AA46G00122 AA53G00519 AA468G00004 AA30G00185 AA32G00485 AA65G00123 AA75G00002 AA30G00013 AA4G00248 AA9G00010 AA26G00310 AA13G00135
AA12G00054 AA44G00136 AA61G00552 AA31G00305 AA314G00003 AA33G00247 AA31G00640 AA4G00296 AA54G00330 AA26G00092 AA31G00765 AA30G00072 AA44G00299 AA46G00145 AA62G00018 AA60G00287 AA2G00016 AA32G01191 AA119G00012 AA38G00075 AA32G00991 AA40G00270 AA7G00061 AA53G01336 AA26G00511
AA70G00030 AA10G00136 AA93G00175 AA123G00112 AA4G00085 AA49G00010 AA39G00614 AA4G00158 AA39G00382 AA31G00433 AA14G00007 AA79G00049 AA21G00100 AA5G00044 AA10G00104 AA57G00243 AA31G00407 AA54G00106 AA44G00628 AA39G00105 AA60G00203 AA53G00541 AA97G00032 AA6G00129 AA9G00064
AA26G00477 AA53G01123 AA31G00846 AA32G01056 AA8G00192 AA10G00133 AA89G00016 AA53G01403 AA10G00402 AA96G00120 AA40G00366 AA40G00532 AA31G00551 AA74G00027 AA147G00004 AA23G00094 AA53G00204 AA32G00508 AA44G00380 AA19G00229 AA32G00723 AA228G00001 AA4G00276 AA40G00414 AA44G00552
AA40G00040 AA61G00078 AA11G00091 AA32G00726 AA10G00408 AA26G00213 AA32G00379 AA26G00258 AA87G00226 AA44G00288 AA11G00044 AA60G00082 AA9G00161 AA53G01060 AA101G00010 AA61G00045 AA32G00076 AA31G00862 AA33G00127 AA32G00597 AA7G00090 AA61G00183 AA53G00828 AA23G00034 AA87G00403
AA151G00009 AA18G00162 AA8G00088 AA46G00046 AA10G00321 AA53G00765 AA32G00519 AA3G00317 AA26G00087 AA21G00004 AA10G00372 AA39G00161 AA32G00821 AA21G00554 AA31G00860 AA19G00223 AA31G00290 AA428G00003 AA102G00026 AA29G00086 AA60G00155 AA44G00418 AA61G00647 AA93G00235 AA44G00175
AA63G00046 AA60G00064 AA1332G00001 AA14G00018 AA209G00005 AA10G00440 AA19G00168 AA26G00612 AA81G00060 AA56G00019 AA102G00285 AA25G00061 AA39G00416 AA57G00244 AA44G00646 AA38G00095 AA19G00346 AA29G00280 AA53G00686 AA34G00022 AA32G00570 AA32G00100 AA134G00018 AA54G00071 AA40G00475
AA131G00008 AA44G00143 AA77G00002 AA4G00301 AA13G00132 AA31G00756 AA22G00076 AA32G00063 AA101G00004 AA5G00049 AA46G00016 AA79G00032 AA32G00587 AA53G00656 AA30G00307 AA74G00007 AA61G00689 AA3G00167 AA32G00787 AA53G01207 AA37G00098 AA32G01185 AA26G00165 AA8G00280 AA9G00194
AA56G00066 AA3G00085 AA32G00841 AA46G00051 AA14G00103 AA5G00168 AA122G00008 AA4G00098 AA39G00713 AA586G00001 AA40G00341 AA26G00595 AA31G00165 AA44G00538 AA70G00004 AA21G00490 AA27G00026 AA4G00038 AA8G00038 AA53G01261 AA61G00067 AA53G00521 AA34G00038 AA93G00057 AA89G00007
AA57G00025 AA1G00053 AA198G00003 AA65G00282 AA46G00219 AA15G00278 AA57G00213 AA10G00290 AA25G00045 AA33G00092 AA1G00114 AA40G00112 AA57G00249 AA32G01188 AA32G00118 AA31G00101 AA31G00041 AA54G00368 AA32G00496 AA1036G00004 AA60G00291 AA31G00421 AA8G00230 AA43G00080 AA11G00148
AA8G00093 AA87G00341 AA61G00152 AA31G00379 AA65G00051 AA53G00185 AA60G00196 AA53G00874 AA326G00006 AA29G00144 AA263G00008 AA57G00131 AA39G00199 AA87G00127 AA8G00036 AA26G00656 AA10G00483 AA65G00325 AA57G00248 AA29G00173 AA10G00208 AA44G00231 AA102G00138 AA22G00112 AA31G00645
AA44G00705 AA39G00795 AA87G00034 AA10G00293 AA16G00004 AA21G00476 AA19G00371 AA4G00093 AA10G00300 AA2G00215 AA97G00039 AA347G00005 AA53G00363 AA53G00451 AA53G00933 AA29G00313 AA4G00008 AA31G00097 AA21G00475 AA32G00801 AA32G00526 AA36G00061 AA4G00080 AA53G01093 AA99G00016
AA7G00020 AA60G00025 AA32G00530 AA39G00195 AA32G00305 AA87G00091 AA10G00455 AA8G00218 AA81G00051 AA16G00072 AA32G00996 AA102G00011 AA40G00340 AA12G00173 AA31G00730 AA55G00067 AA30G00245 AA17G00042 AA26G00128 AA26G00605 AA31G00019 AA91G00011 AA97G00036 AA11G00004 AA1G00109
AA27G00030 AA96G00032 AA37G00009 AA7G00039 AA7G00115 AA53G00876 AA32G01017 AA48G00010 AA54G00121 AA37G00103 AA2G00109 AA27G00031 AA44G00637 AA19G00033 AA61G00248 AA44G00058 AA62G00080 AA399G00002 AA4G00325 AA26G00604 AA4G00284 AA19G00093 AA32G00611 AA37G00143 AA21G00112
AA23G00083 AA102G00071 AA102G00121 AA15G00023 AA44G00668 AA19G00293 AA54G00339 AA4G00048 AA39G00695 AA5G00192 AA102G00274 AA10G00047 AA65G00273 AA97G00025 AA53G01038 AA61G00477 AA26G00744 AA19G00116 AA2G00150 AA10G00039 AA4G00156 AA9G00181 AA31G00392 AA37G00053 AA4G00135
AA65G00260 AA4G00172 AA18G00160 AA10G00182 AA27G00005 AA61G00680 AA87G00393 AA35G00069 AA39G00714 AA53G00184 AA5G00239 AA39G00347 AA53G00208 AA57G00355 AA25G00086 AA29G00165 AA53G00290 AA32G00185 AA53G01280 AA65G00017 AA35G00013 AA31G00112 AA54G00422 AA87G00229 AA5G00220
AA21G00360 AA15G00173 AA17G00056 AA89G00059 AA20G00130 AA32G00822 AA41G00023 AA57G00356 AA1G00041 AA32G00615 AA39G00381 AA37G00038 AA22G00023 AA30G00076 AA26G00721 AA53G00705 AA8G00173 AA5G00039 AA5G00156 AA60G00079 AA102G00236 AA15G00022 AA40G00495 AA43G00090 AA198G00004
AA32G00240 AA93G00120 AA29G00139 AA577G00001 AA39G00269 AA1G00043 AA20G00072 AA87G00392 AA31G00389 AA4G00118 AA18G00050 AA20G00134 AA216G00006 AA32G00066 AA107G00003 AA53G00443 AA96G00068 AA29G00114 AA32G01123 AA87G00186 AA60G00208 AA10G00042 AA35G00048 AA63G00003 AA4G00269
AA60G00193 AA5G00053 AA31G00351 AA32G00248 AA10G00211 AA65G00296 AA32G00537 AA81G00031 AA44G00275 AA32G01181 AA19G00077 AA32G01218 AA2G00078 AA40G00399 AA31G00431 AA26G00596 AA32G00834 AA10G00337 AA31G00853 AA46G00002 AA27G00042 AA10G00432 AA3G00277 AA57G00029 AA32G00942
AA87G00094 AA3165G00003 AA53G00182 AA31G00167 AA167G00008 AA31G00098 AA40G00433 AA13G00019 AA26G00028 AA53G00525 AA53G00643 AA29G00084 AA93G00107 AA35G00049 AA334G00001 AA19G00159 AA32G00069 AA10G00045 AA4G00077 AA1G00134 AA102G00106 AA8G00177 AA39G00198 AA102G00333 AA10G00016
AA54G00203 AA8G00234 AA21G00280 AA48G00019 AA54G00342 AA3G00258 AA61G00066 AA32G01077 AA33G00038 AA18G00196 AA32G00819 AA87G00187 AA40G00632 AA29G00281 AA31G00801 AA25G00040 AA40G00476 AA8G00257 AA44G00137 AA260G00004 AA75G00048 AA53G00895 AA26G00131 AA38G00025 AA60G00174
AA8G00135 AA26G00788 AA13G00131 AA20G00127 AA30G00330 AA54G00043 AA474G00001 AA19G00467 AA68G00025 AA93G00030 AA20G00105 AA8G00231 AA21G00465 AA19G00333 AA87G00095 AA40G00350 AA33G00136 AA14G00045 AA53G01235 AA44G00638 AA7G00102 AA29G00162 AA32G00860 AA168G00008 AA40G00646
AA23G00049 AA15G00299 AA11G00072 AA44G00198 AA184G00004 AA4G00177 AA53G00450 AA93G00231 AA102G00294 AA62G00022 AA27G00198 AA11G00022 AA46G00117 AA32G00101 AA35G00015 AA4G00160 AA57G00175 AA26G00318 AA123G00158 AA53G00560 AA53G00203 AA33G00153 AA31G00056 AA31G00106 AA29G00214
AA40G00055 AA53G00615 AA32G00129 AA67G00035 AA96G00065 AA96G00075 AA123G00055 AA26G00361 AA53G00696 AA26G00789 AA4G00097 AA4G00265 AA37G00197 AA44G00337 AA32G01104 AA9G00059 AA63G00053 AA44G00594 AA44G00025 AA40G00468 AA87G00048 AA32G00238 AA31G00113 AA32G00065 AA53G00216
AA26G00130 AA56G00050 AA32G00740 AA87G00252 AA39G00769 AA39G00177 AA31G00281 AA60G00156 AA53G00657 AA10G00470 AA93G00134 AA19G00275 AA31G00539 AA6G00308 AA32G00345 AA44G00636 AA21G00029 AA2G00229 AA5G00125 AA31G00781 AA8G00067 AA26G00617 AA61G00118 AA32G00854 AA6G00227
AA19G00124 AA44G00575 AA30G00285 AA5G00238 AA31G00456 AA44G00701 AA17G00045 AA17G00107 AA29G00138 AA53G01030 AA10G00291 AA96G00154 AA54G00417 AA29G00216 AA53G01279 AA44G00635 AA14G00037 AA40G00218 AA30G00182 AA53G01178 AA53G01099 AA30G00147 AA2G00218 AA61G00580 AA57G00308
AA65G00295 AA53G00622 AA33G00034 AA39G00669 AA30G00187 AA10G00073 AA19G00367 AA32G00070 AA32G00358 AA53G01231 AA21G00482 AA109G00007 AA53G00224 AA39G00549 AA81G00064 AA19G00149 AA529G00004 AA87G00009 AA9G00063 AA10G00392 AA53G00857 AA34G00049 AA53G00704 AA29G00258 AA21G00417
AA118G00063 AA61G00683 AA21G00243 AA31G00779 AA58G00019 AA6G00326 AA61G00171 AA31G00346 AA105G00023 AA40G00535 AA4G00181 AA17G00055 AA39G00189 AA8G00086 AA13G00124 AA32G00451 AA65G00371 AA57G00026 AA31G00282 AA53G00922 AA8G00319 AA32G00072 AA39G00147 AA21G00111 AA102G00119
AA53G00877 AA40G00422 AA40G00383 AA53G00870 AA65G00100 AA156G00001 AA13G00068 AA131G00045 AA6G00255 AA20G00081 AA11G00021 AA830G00003 AA8G00013 AA60G00173 AA102G00139 AA18G00010 AA30G00293 AA14G00067 AA53G01406 AA22G00001 AA18G00214 AA87G00374 AA19G00325 AA25G00060 AA61G00645
AA26G00780 AA29G00042 AA44G00234 AA46G00166 AA1G00142 AA44G00640 AA2G00221 AA46G00056 AA89G00005 AA21G00233 AA32G00062 AA1029G00001 AA54G00085 AA93G00236 AA46G00058 AA8G00259 AA19G00004 AA32G01122 AA44G00329 AA39G00668 AA31G00603 AA21G00290 AA29G00267 AA41G00014 AA8G00327
AA56G00004 AA53G00183 AA43G00002 AA321G00003 AA32G00071 AA26G00786 AA123G00026 AA74G00002 AA26G00508 AA41G00005 AA326G00002 AA60G00237 AA168G00009

Regulon: AA118G00064 targets
